A KEGG organism pathway
Organism: Stenotrophomonas sp. KCTC 12332 (Prokaryotes > Bacteria > other Gammaproteobacteria > Stenotrophomonas)
The steps and any description are KEGG's general ones. This genome's genes are matched to them by orthology.

## Reaction sequence 1
(1) Phosphatidate => CDP-diacylglycerol. CTP + Phosphatidate <=> Diphosphate + CDP-diacylglycerol (R01799, EC 2.7.7.41). Catalysed by phosphatidate cytidylyltransferase: AXG53_03310, AXG53_14180.
(2) CDP-diacylglycerol => Phosphatidylserine. CDP-diacylglycerol + L-Serine <=> CMP + Phosphatidylserine (R01800, EC 2.7.8.8). Catalysed by CDP-diacylglycerol---serine O-phosphatidyltransferase: AXG53_00875, AXG53_14785.
(3) Phosphatidylserine => Phosphatidylethanolamine. Phosphatidylserine <=> Phosphatidylethanolamine + CO2 (R02055, EC 4.1.1.65). Catalysed by phosphatidylserine decarboxylase: AXG53_10795.

## Further reactions
  1,2-Diacyl-sn-glycerol => Phosphatidate. ATP + 1,2-Diacyl-sn-glycerol <=> ADP + Phosphatidate (R02240, EC 2.7.1.107). Catalysed by diacylglycerol kinase (ATP): AXG53_08230, AXG53_14060, AXG53_19325.
  Phosphatidylcholine => 1-Acyl-sn-glycero-3-phosphocholine. Phosphatidylcholine + H2O <=> 1-Acyl-sn-glycero-3-phosphocholine + Fatty acid (R01315, EC 3.1.1.4). Catalysed by phospholipase A1/A2: AXG53_00955.
  Phosphatidylcholine => 2-Acyl-sn-glycero-3-phosphocholine. Phosphatidylcholine + H2O <=> 2-Acyl-sn-glycero-3-phosphocholine + Fatty acid (R01316, EC 3.1.1.32). Catalysed by phospholipase A1/A2: AXG53_00955.
  sn-Glycero-3-phosphocholine => sn-Glycerol 3-phosphate + Choline. sn-Glycero-3-phosphocholine + H2O <=> Choline + sn-Glycerol 3-phosphate (R01030, EC 3.1.4.46). Catalysed by glycerophosphoryl diester phosphodiesterase: AXG53_17955.
  sn-Glycerol 3-phosphate <=> Glycerone phosphate. sn-Glycerol 3-phosphate + NAD+ <=> Glycerone phosphate + NADH + H+ (R00842, EC 1.1.1.94). Catalysed by glycerol-3-phosphate dehydrogenase (NAD(P)+): AXG53_18665.
  sn-Glycerol 3-phosphate <=> Glycerone phosphate. sn-Glycerol 3-phosphate + NADP+ <=> Glycerone phosphate + NADPH + H+ (R00844, EC 1.1.1.94). Catalysed by glycerol-3-phosphate dehydrogenase (NAD(P)+): AXG53_18665.
  sn-Glycerol 3-phosphate => 1-Acyl-sn-glycerol 3-phosphate. sn-Glycerol 3-phosphate + Acyl-CoA <=> 1-Acyl-sn-glycerol 3-phosphate + CoA (R00851, EC 2.3.1.15). Catalysed by glycerol-3-phosphate O-acyltransferase: AXG53_17490.
  sn-Glycerol 3-phosphate => CDP-glycerol. CTP + sn-Glycerol 3-phosphate <=> Diphosphate + CDP-glycerol (R00856, EC 2.7.7.39). Catalysed by glycerol-3-phosphate cytidylyltransferase: AXG53_08645.
  Phosphatidylserine => 2-Acyl-sn-glycero-3-phosphoserine. Phosphatidylserine + H2O <=> 2-Acyl-sn-glycero-3-phosphoserine + Fatty acid (R04034, EC 3.1.1.32). Catalysed by phospholipase A1/A2: AXG53_00955.
  Phosphatidylethanolamine => 1-Acyl-sn-glycero-3-phosphoethanolamine. Phosphatidylethanolamine + H2O <=> 1-Acyl-sn-glycero-3-phosphoethanolamine + Fatty acid (R02053, EC 3.1.1.4). Catalysed by phospholipase A1/A2: AXG53_00955.
  sn-Glycero-3-phosphoethanolamine => Ethanolamine + sn-Glycerol 3-phosphate. sn-Glycero-3-phosphoethanolamine + H2O <=> Ethanolamine + sn-Glycerol 3-phosphate (R01470, EC 3.1.4.46). Catalysed by glycerophosphoryl diester phosphodiesterase: AXG53_17955.
  Phosphatidylethanolamine => 2-Acyl-sn-glycero-3-phosphoethanolamine. Phosphatidylethanolamine + H2O <=> 2-Acyl-sn-glycero-3-phosphoethanolamine + Fatty acid (R02054, EC 3.1.1.32). Catalysed by phospholipase A1/A2: AXG53_00955.
  CDP-diacylglycerol => Phosphatidylglycerophosphate. CDP-diacylglycerol + sn-Glycerol 3-phosphate <=> CMP + Phosphatidylglycerophosphate (R01801, EC 2.7.8.5). Catalysed by CDP-diacylglycerol---glycerol-3-phosphate 3-phosphatidyltransferase: AXG53_10515.
  Phosphatidylglycerophosphate => Phosphatidylglycerol. Phosphatidylglycerophosphate + H2O <=> Phosphatidylglycerol + Orthophosphate (R02029, EC 3.1.3.27). Catalysed by phosphatidylglycerophosphatase C: AXG53_15740.
  Phosphatidylglycerol => Cardiolipin. 2 Phosphatidylglycerol <=> Cardiolipin + Glycerol (R07390, EC 2.7.8.-). Catalysed by cardiolipin synthase A/B: AXG53_00175, AXG53_00395, AXG53_03655, AXG53_17855.
  Phosphatidylglycerol => Cardiolipin. Phosphatidylglycerol + Phosphatidylethanolamine <=> Cardiolipin + Ethanolamine (R11062, EC 2.7.8.-). Catalysed by cardiolipin synthase C: AXG53_11360.

The pathway described above: Glycerophospholipid metabolism - Stenotrophomonas sp. KCTC 12332
KEGG pathway stek00564
Class: Metabolism > Lipid metabolism

## Modules complete in this genome
  Phosphatidylethanolamine (PE) biosynthesis, PA => PS => PE (M00093)
